# Two-component system - Saccharothrix espanaensis
KEGG pathway sesp02020
Organism: Saccharothrix espanaensis (Prokaryotes > Bacteria > Actinomycetota > Saccharothrix)
The steps and any description are KEGG's general ones. This genome's genes are matched to them by orthology.
Class: Environmental Information Processing > Signal transduction

Two-component signal transduction systems enable bacteria to sense, respond, and adapt to changes in their environment or in their intracellular state. Each two-component system consists of a sensor protein-histidine kinase (HK) and a response regulator (RR). In the prototypical two-component pathway, the sensor HK phosphorylates its own conserved His residue in response to a signal(s) in the environment. Subsequently, the phosphoryl group of HK is transferred onto a specific Asp residue on the RR. The activated RR can then effect changes in cellular physiology, often by regulating gene expression. Two-component pathways thus often enable cells to sense and respond to stimuli by inducing changes in transcription.

[Interactions and regulation (reference wiring, genes placed by orthology)]
- Orthophosphate is linked to senX3 (relation type not given).
- senX3 activates regX3 by phosphorylation.
- regX3 induces expression of pstS3/pstS/BN6_70430 [pstS] and senX3.
- Potassium cation activates kdpD.
- kdpD activates kdpE1/kdpE3 by phosphorylation.
- kdpE1/kdpE3 induces expression of kdpA, kdpB and BN6_67540 [kdpC].
- BN6_26080 [desK]/BN6_66430 [desK] activates BN6_26070 [desR] group (BN6_26070 [desR], BN6_37210 [desR], BN6_66420 [desR], BN6_66490 [desR]) by phosphorylation.
- mprB activates mprA1 by phosphorylation.
- mprA1 induces expression of BN6_06660 [pepD]/BN6_74800 [pepD]/BN6_47620 [pepD].
- CO is linked to BN6_73050 [devS] group (BN6_73050 [devS], BN6_37760 [devS], BN6_56330 [devS], BN6_01320 [devS]) (relation type not given).
- BN6_73050 [devS] group activates BN6_73040 [devR] group (BN6_73040 [devR], BN6_38030 [devR], BN6_56310 [devR], BN6_01330 [devR]) by phosphorylation.
- Nitric oxide is linked to BN6_73050 [devS] group (relation type not given).
- mtrB/BN6_34900 [mtrB] activates BN6_76020 [mtrA] by phosphorylation.
- BN6_76020 [mtrA] induces expression of BN6_00010 [dnaA].
- glnD activates BN6_71090 [glnB].
- BN6_49740 [vanSAc] activates BN6_49710 [vanRAc] by phosphorylation.
- BN6_49710 [vanRAc] induces expression of BN6_49760 [vanB], vanH, vanX and BN6_44700 [vanY]/BN6_39600 [vanY]/BN6_49730 [vanY].

[Genes]
- pld (BN6_14620): Phospholipase D [K01113; EC 3.1.3.1]
- phoD3 (BN6_26720): Alkaline phosphatase D [K01113; EC 3.1.3.1]
- BN6_14000: Phosphodiesterase/alkaline phosphatase D [K01113; EC 3.1.3.1]
- phoD1 (BN6_14090): Phosphodiesterase/alkaline phosphatase D [K01113; EC 3.1.3.1]
- phoD5 (BN6_78660): Alkaline phosphatase D [K01113; EC 3.1.3.1]
- senX3 (BN6_81070): Signal-transduction histidine kinase senX3 [K07768; EC 2.7.13.3]
- regX3 (BN6_81060): Sensory transduction protein [K07776]
- pstS3 (BN6_81950): ABC-type phosphate transporter,substrate-binding lipoprotein [K02040]
- BN6_70430: hypothetical protein [K02040]
- pstS (BN6_11050): ABC-type phosphate transporter,substrate-binding lipoprotein [K02040]
- BN6_08830: Peptidase, S1/S6 family [K04771; EC 3.4.21.107]
- whiG (BN6_70870): RNA polymerase sigma factor whiG [K02405]
- kdpD (BN6_59730): Sensor protein [K07646; EC 2.7.13.3]
- kdpE1 (BN6_59720): Transcriptional regulator, KdpE family [K07667]
- kdpE3 (BN6_71490): Transcriptional regulator, KdpE family [K07667]
- kdpA (BN6_67560): Potassium-transporting ATPase A chain [K01546]
- kdpB (BN6_67550): Potassium-transporting ATPase B chain [K01547; EC 7.2.2.6]
- BN6_67540: Potassium-transporting ATPase [K01548]
- BN6_43240: hypothetical protein [K07793]
- BN6_43250: hypothetical protein [K07794]
- BN6_43260: hypothetical protein [K07795]
- BN6_62420: Cytochrome oxidase assembly [K02259; EC 1.17.99.9]
- mprB (BN6_06610): Signal transduction histidine-protein kinase/phosphatase [K07653; EC 2.7.13.3]
- mprA1 (BN6_06600): Response regulator [K07669]
- BN6_06660: Peptidase, S1/S6 family [K08372; EC 3.4.21.-]
- BN6_74800: Peptidase, S1/S6 family [K08372; EC 3.4.21.-]
- BN6_47620: putative secreted serine protease [K08372; EC 3.4.21.-]
- BN6_34900: Two-component system, sensor histidine kinase [K07654; EC 2.7.13.3]
- mtrB (BN6_76010): Sensor histidine kinase [K07654; EC 2.7.13.3]
- BN6_76020: Two-component system, response regulator [K07670]
- BN6_00010: Chromosomal replication initiator protein [K02313]
- BN6_27540: hypothetical protein [K14205; EC 2.3.2.3]
- BN6_36590: hypothetical protein [K14205; EC 2.3.2.3]
- BN6_49740: Integral membrane sensor signal transduction histidine kinase [K18351; EC 2.7.13.3]
- BN6_49710: Transcriptional regulator, CutR family [K18352]
- BN6_49760: putative D-alanine-D-lactate ligase [K15739; EC 6.1.2.1]
- vanH (BN6_49770): D-specific alpha-keto acid dehydrogenase [K18347; EC 1.1.1.-]
- vanX (BN6_49750): D-alanyl-D-alanine dipeptidase [K08641; EC 3.4.13.22]
- BN6_44700: hypothetical protein [K07260; EC 3.4.17.14]
- BN6_39600: hypothetical protein [K07260; EC 3.4.17.14]
- BN6_49730: Peptidase M15B and M15C, DD-carboxypeptidase VanY/endolysin [K07260; EC 3.4.17.14]
- BN6_08930: Citryl-CoA lyase [K01644; EC 4.1.3.34]
- BN6_36030: C4-dicarboxylate membrane transporter [K07792]
- BN6_05070: NAD-dependent malic enzyme [K00027; EC 1.1.1.38]
- BN6_75500: NAD-dependent malic enzyme [K00027; EC 1.1.1.38]
- BN6_38850: Two-component system, response regulator of the LuxR family [K07684]
- BN6_40360: Transcriptional regulator, LuxR family [K07684]
- BN6_26080: Two-component system, sensor histidine kinase [K07778; EC 2.7.13.3]
- BN6_66430: hypothetical protein [K07778; EC 2.7.13.3]
- BN6_26070: Two-component system, response regulator [K07693]
- BN6_37210: Two-component system, response regulator [K07693]
- BN6_66420: Two-component system, response regulator of the LuxR family [K07693]
- BN6_66490: Two-component system, response regulator of the LuxR family [K07693]
- BN6_73050: GAF sensor signal transduction histidine kinase [K07682; EC 2.7.13.3]
- BN6_37760: Hypoxia sensor histidine kinase response regulator dosT [K07682; EC 2.7.13.3]
- BN6_56330: GAF sensor signal transduction histidine kinase [K07682; EC 2.7.13.3]
- BN6_01320: GAF sensor signal transduction histidine kinase [K07682; EC 2.7.13.3]
- BN6_73040: Transcriptional regulator, DosR family [K07695]
- BN6_38030: Transcriptional regulator, DosR family [K07695]
- BN6_56310: Transcriptional regulator, DosR family [K07695]
- BN6_01330: Transcriptional regulator, DosR family [K07695]
- BN6_03190: hypothetical protein [K02283; EC 7.4.2.8]
- BN6_03200: hypothetical protein [K12510]
- glnD (BN6_71080): [Protein-PII] uridylyltransferase [K00990; EC 2.7.7.59]
- BN6_71090: Nitrogen regulatory protein P-II [K04751]
- BN6_69320: Glutamine synthetase [K01915; EC 6.3.1.2]
- glnA3 (BN6_10060): Glutamine synthetase 1 [K01915; EC 6.3.1.2]
- glnA1 (BN6_09900): putative glutamine synthetase 2 [K01915; EC 6.3.1.2]
- BN6_30210: Glutamate-ammonia ligase [K01915; EC 6.3.1.2]
- fadA1 (BN6_07730): 3-ketoacyl-CoA thiolase [K00626; EC 2.3.1.9]
- BN6_73090: putative acetyl-CoA acetyltransferase [K00626; EC 2.3.1.9]
- fadA5 (BN6_67940): putative acyltransferase [K00626; EC 2.3.1.9]
- fadI (BN6_83710): 3-ketoacyl-CoA thiolase [K00626; EC 2.3.1.9]
- BN6_68330: Sodium:dicarboxylate symporter [K11103]
- BN6_06840: hypothetical protein [K10914]
- BN6_15310: hypothetical protein [K10914]
- BN6_46250: Cyclic nucleotide-binding protein [K10914]
- BN6_02960: Transcriptional regulator, Crp/Fnr family [K10914]
- BN6_46300: hypothetical protein [K10914]
- BN6_82170: Transcriptional regulator, Crp/Fnr family [K10914]
- BN6_66750: Transcriptional regulator, Crp/Fnr family [K10914]
- BN6_69290: Transcriptional regulator, Crp/Fnr family [K10914]
- BN6_41460: hypothetical protein [K10914]
- BN6_76100: hypothetical protein [K10914]
- cydA (BN6_01280): Cytochrome d ubiquinol oxidase subunit 1 [K00425; EC 7.1.1.7]
- cydB (BN6_01290): Cytochrome d ubiquinol oxidase subunit 2 [K00426; EC 7.1.1.7]
- BN6_09600: hypothetical protein [K25307; EC 3.1.3.48]
- BN6_59560: putative UDP-N-acetylglucosamine 2-epimerase [K01791; EC 5.1.3.14]
- BN6_01520: putative epimerase [K01791; EC 5.1.3.14]
- wecB (BN6_11570): UDP-N-acetylglucosamine 2-epimerase [K01791; EC 5.1.3.14]
- BN6_29630: UDP-glucose/GDP-mannose dehydrogenase [K02472; EC 1.1.1.336]
- celE (BN6_31760): Endoglucanase E-5 [K01179; EC 3.2.1.4]
- BN6_72370: hypothetical protein [K01179; EC 3.2.1.4]

[Compounds on the reference map, across all species]
Oxygen; Orthophosphate; L-Glutamate; D-Glucose; Manganese; Oxaloacetate; Zinc cation; Succinate; L-Aspartate; L-Glutamine; Copper; Nitrite; D-Glucose 6-phosphate; Fumarate; (S)-Malate; Citrate; Acetoacetate; CO; Potassium cation; Nitrate; Hydrogen; Nickel; Magnesium cation; Ubiquinone; Nitric oxide; L-Noradrenaline; Nitrogen; L-Adrenaline; Menaquinone; L-Fucose; Trimethylamine N-oxide; Bacitracin; Tetrathionate; (3R)-3-Hydroxydodecanoyl-[acyl-carrier protein]; 2-Demethylmenaquinone; Fe-enterobactin; Vancomycin; Lead; Polymyxin B; N-(3-(S)-Hydroxybutyryl)homoserine lactone; 3-Hydroxy-palmitic acid methyl ester; Ramoplanin A2; Colistin sulfate; Fe3+; AI-2; 3',5'-Cyclic diGMP; CAI-1; 12-Methyltetradecanoic acid; cis-11-Methyl-2-dodecenoic acid; AIP-1; CSP; AIP-2; AIP-3; AIP-4; AgrD1 peptide

[Related pathways]
- Oxidative phosphorylation; Peptidoglycan biosynthesis; Nitrogen metabolism; Flagellar assembly; Bacterial secretion system
